Pentose phosphate pathway in Mesobacillus boroniphilus JCM 21738

Class: Carbohydrate degradation. Proteins placed by automatic annotation (unreviewed entries).

Sub-pathway: D-glyceraldehyde 3-phosphate and beta-D-fructose 6-phosphate from D-ribose 5-phosphate and D-xylulose 5-phosphate (non-oxidative stage)
Step 2 of 3: transaldolase (EC 2.2.1.2). Genes: tal (JCM21738_3471, W4RSE5)
  D-sedoheptulose 7-phosphate + D-glyceraldehyde 3-phosphate = D-erythrose 4-phosphate + beta-D-fructose 6-phosphate [RHEA:17053]

Sub-pathway: D-ribulose 5-phosphate from D-glucose 6-phosphate (oxidative stage)
Step 1 of 3: glucose-6-phosphate dehydrogenase (NADP(+)) (EC 1.1.1.49); glucose-6-phosphate dehydrogenase [NAD(P)(+)] (EC 1.1.1.363). Genes: zwf (JCM21738_4180, W4RSY5)
  D-glucose 6-phosphate + NADP(+) = 6-phospho-D-glucono-1,5-lactone + NADPH + H(+) [RHEA:15841]
Step 3 of 3: phosphogluconate dehydrogenase (NADP(+)-dependent, decarboxylating) (EC 1.1.1.44). Genes: JCM21738_4176 (W4RTL7)
  6-phospho-D-gluconate + NADP(+) = D-ribulose 5-phosphate + CO2 + NADPH [RHEA:10116]
